Pyruvate oxidation in Entomospira culicis BR151

Genome GCF_028748145.1 (Spirochaetota); 3 of 10 orthologous groups present.

- PorA, Pyruvate:ferredoxin oxidoreductase or related 2-oxoacid:ferredoxin oxidoreductase, alpha subunit (COG0674; EC 1.2.7.1): PVA46_RS06980 (WP_167696019.1, 1177 aa)
- PorB, Pyruvate:ferredoxin oxidoreductase or related 2-oxoacid:ferredoxin oxidoreductase, beta subunit (COG1013; EC 1.2.7.1): PVA46_RS06980 (WP_167696019.1, 1177 aa)
- PorG, Pyruvate:ferredoxin oxidoreductase or related 2-oxoacid:ferredoxin oxidoreductase, gamma subunit (COG1014; EC 1.2.7.1): PVA46_RS06980 (WP_167696019.1, 1177 aa)
Not found in this genome: AcoB (COG0022), AceF (COG0508), AcoA (COG1071), PorD (COG1144), PflD (COG1882), AceE (COG2609), PDC1 (COG3961)
